A KEGG organism pathway
Organism: Sander vitreus (walleye) (Eukaryotes > Animals > Fishes > other Teleostei)
Projected from a reference pathway through KEGG orthologs, so not all of it need apply to this organism.
Only part of this genome's gene assignments is listed here.

[Interactions and regulation (reference wiring, genes placed by orthology)]
  egfra activates grb2b.
  sos1/sos2 binds grb2b.
  kras/144529653 [KRAS] binds grb2b.
  kras/144529653 [KRAS] activates braf.
  braf phosphorylates map2k1.
  map2k1 phosphorylates mapk1/mapk3.
  mapk1/mapk3 phosphorylates ets1.
  mapk1/mapk3 inhibits etv6.

[Genes]
  notch1b (144518545): Notch 1 [K02599]
  notch1a (144531104): Notch 1 [K02599]
  cpeb2 (144523851): cytoplasmic polyadenylation element-binding protein [K02602]
  144524596: cytoplasmic polyadenylation element-binding protein [K02602]
  cpeb4b (144527325): cytoplasmic polyadenylation element-binding protein [K02602]
  cpeb1b (144529654): cytoplasmic polyadenylation element-binding protein [K02602]
  cpeb3 (144532632): cytoplasmic polyadenylation element-binding protein [K02602]
  ets1 (144515584): C-ets-1 [K02678]
  sos1 (144513682): son of sevenless [K03099]
  sos2 (144535691): son of sevenless [K03099]
  etv6 (144537623): ETS translocation variant 6/7 [K03211]
  egfra (144526528): epidermal growth factor receptor [K04361; EC 2.7.10.1]
  grb2b (144529807): growth factor receptor-bound protein 2 [K04364]
  braf (144512185): B-Raf proto-oncogene serine/threonine-protein kinase [K04365; EC 2.7.11.1]
  map2k1 (144522181): mitogen-activated protein kinase kinase 1 [K04368; EC 2.7.12.2]
  mapk1 (144518612): mitogen-activated protein kinase 1/3 [K04371; EC 2.7.11.24]
  mapk3 (144529559): mitogen-activated protein kinase 1/3 [K04371; EC 2.7.11.24]
  kras (144521981): GTPase KRas [K07827]
  144529653: GTPase KRas [K07827]
  notch2 (144523559): Notch 2 [K20994]

This pathway is Dorso-ventral axis formation - Sander vitreus (walleye).
KEGG pathway svit04320
Class: Organismal Systems > Development and regeneration
